1-deoxy-D-xylulose 5-phosphate biosynthesis in Sulfuricaulis limicola

Class: Metabolic intermediate biosynthesis. Proteins placed by automatic annotation (unreviewed entries).

Sub-pathway: 1-deoxy-D-xylulose 5-phosphate from D-glyceraldehyde 3-phosphate and pyruvate
Step 1 of 1: 1-deoxy-D-xylulose-5-phosphate synthase (EC 2.2.1.7). Genes: dxs (SCL_2119, A0A1B4XHX1)
  D-glyceraldehyde 3-phosphate + pyruvate + H(+) = 1-deoxy-D-xylulose 5-phosphate + CO2 [RHEA:12605]
